Organism: Mobilisporobacter senegalensis. Proteins placed by automatic annotation (unreviewed entries).

Member: dTDP-4-dehydrorhamnose 3,5-epimerase (EC 5.1.3.13). Genes: EDD66_1049 (A0A3N1XP29), EDD66_10192 (A0A3N1XXZ2)
  dTDP-4-dehydro-6-deoxy-alpha-D-glucose = dTDP-4-dehydro-beta-L-rhamnose [RHEA:16969]
Other members. Genes: EDD66_1048 (A0A3N1XQ90), EDD66_10190 (A0A3N1XY02)

Pathway: dTDP-L-rhamnose biosynthesis (carbohydrate biosynthesis) in Mobilisporobacter senegalensis.
